TRNA-queuosine biosynthesis in Roseburia faecis

Class: tRNA modification. Proteins placed by automatic annotation (unreviewed entries).

Member: tRNA-guanosine(34) preQ1 transglycosylase (EC 2.4.2.29). Genes: tgt (M72_09711, A0A0M6WS06)
  7-aminomethyl-7-carbaguanine + guanosine(34) in tRNA = 7-aminomethyl-7-carbaguanosine(34) in tRNA + guanine [RHEA:24104]
Member: S-adenosylmethionine:tRNA ribosyltransferase-isomerase (EC 2.4.99.17). Genes: queA (M72_05251, A0A0M6WLE6)
  7-aminomethyl-7-carbaguanosine(34) in tRNA + S-adenosyl-L-methionine = epoxyqueuosine(34) in tRNA + adenine + L-methionine + 2 H(+) [RHEA:32155]
Member: epoxyqueuosine reductase (EC 1.17.99.6). Genes: queH (M72_04891, A0A0M6WL57)
  epoxyqueuosine(34) in tRNA + AH2 = queuosine(34) in tRNA + A + H2O [RHEA:32159]
